# Sulfur relay system - Candidatus Methanoliparum sp. LAM-1
KEGG pathway melu04122
Organism: Candidatus Methanoliparum sp. LAM-1 (Prokaryotes > Archaea > Methanobacteriota > Methanoliparum)
The steps and any description are KEGG's general ones. This genome's genes are matched to them by orthology.
Class: Genetic Information Processing > Folding, sorting and degradation

Interactions and regulation (reference wiring, genes placed by orthology):
  nifS activates MTLP_06380 [TST].
  nifS activates MTLP_08340 [thiI].

Genes:
  nifS (MTLP_05880): cysteine desulfurase NifS [K04487; EC 2.8.1.7]
  MTLP_06380: sulfurtransferase [K01011; EC 2.8.1.1, 2.8.1.2]
  moaE (MTLP_02750): molybdopterin synthase catalytic subunit [K03635; EC 2.8.1.12]
  MTLP_05120: GTP 3',8-cyclase MoaA [K03639; EC 4.1.99.22]
  MTLP_03550: cyclic pyranopterin monophosphate synthase MoaC [K03637; EC 4.6.1.17]
  MTLP_03800: molybdenum cofactor biosynthesis protein [K03638; EC 2.7.7.75]
  MTLP_08340: hypothetical protein [K03151; EC 2.8.1.4]
